A KEGG organism pathway
Organism: Turicibacter sp. H121 (Prokaryotes > Bacteria > other Bacillota > Turicibacter)
The steps and any description are KEGG's general ones. This genome's genes are matched to them by orthology.

Reaction sequence 1 (genes listed for only part of it)
1) UDP-N-acetyl-alpha-D-glucosamine => N-Acetyl-D-mannosamine. UDP-N-acetyl-alpha-D-glucosamine + H2O <=> N-Acetyl-D-mannosamine + UDP (R00414, EC 3.2.1.183). Catalysed by UDP-N-acetylglucosamine 2-epimerase (hydrolysing): AT726_03455.
2) N-Acetyl-D-mannosamine => N-Acetylneuraminate. N-Acetylneuraminate + Orthophosphate <=> N-Acetyl-D-mannosamine + Phosphoenolpyruvate + H2O (R01804, EC 2.5.1.56). Catalysed by N-acetylneuraminate synthase: AT726_03460.
3) N-Acetylneuraminate <=> CMP-N-acetylneuraminate. Reaction R01117. No gene is listed for this step.

Further reactions
* UDP-N-acetyl-alpha-D-glucosamine => UDP-2-acetamido-2,6-dideoxy-beta-L-arabino-hexos-4-ulose. UDP-N-acetyl-alpha-D-glucosamine <=> UDP-2-acetamido-2,6-dideoxy-beta-L-arabino-hexos-4-ulose + H2O (R09697, EC 4.2.1.115). Catalysed by UDP-N-acetylglucosamine 4,6-dehydratase: AT726_12405.
* UDP-glucose => UDP-glucuronate. UDP-glucose + H2O + 2 NAD+ <=> UDP-glucuronate + 2 NADH + 2 H+ (R00286, EC 1.1.1.22). Catalysed by UDPglucose 6-dehydrogenase: AT726_03390.
* N-Acetyl-D-mannosamine 6-phosphate <=> N-Acetylneuraminate 9-phosphate. N-Acetylneuraminate 9-phosphate + Orthophosphate <=> N-Acetyl-D-mannosamine 6-phosphate + Phosphoenolpyruvate + H2O (R04435, EC 2.5.1.56). Catalysed by N-acetylneuraminate synthase: AT726_03460.
* dTDP-4-dehydro-beta-L-rhamnose => dTDP-L-rhamnose. dTDP-L-rhamnose + NADP+ <=> dTDP-4-dehydro-beta-L-rhamnose + NADPH + H+ (R02777, EC 1.1.1.133). Catalysed by dTDP-4-dehydrorhamnose reductase: AT726_12400.
* D-Glucose 1-phosphate <=> UDP-glucose. UTP + D-Glucose 1-phosphate <=> Diphosphate + UDP-glucose (R00289, EC 2.7.7.9). Catalysed by UTP--glucose-1-phosphate uridylyltransferase: AT726_03340, AT726_05170.
* N-Acetyl-alpha-D-glucosamine 1-phosphate => UDP-N-acetyl-alpha-D-glucosamine. UTP + N-Acetyl-alpha-D-glucosamine 1-phosphate <=> Diphosphate + UDP-N-acetyl-alpha-D-glucosamine (R00416, EC 2.7.7.23). Catalysed by bifunctional UDP-N-acetylglucosamine pyrophosphorylase / glucosamine-1-phosphate N-acetyltransferase: glmU (AT726_05575).

Other genes on the map
* AT726_09030: UDP-glucose 4-epimerase [K01784; EC 5.1.3.2]
* AT726_10795: UDP-glucose 4-epimerase [K01784; EC 5.1.3.2]

Name of this pathway: O-Antigen nucleotide sugar biosynthesis - Turicibacter sp. H121
KEGG pathway tur00541
Class: Metabolism > Glycan biosynthesis and metabolism
